# Two-component system - Streptomyces okerensis
KEGG pathway soke02020
Organism: Streptomyces okerensis (Prokaryotes > Bacteria > Actinomycetota > Streptomyces)
Derived from the reference map by orthology, which does not show that the pathway is active here.
Only part of this genome's gene assignments is listed here.
Class: Environmental Information Processing > Signal transduction

Two-component signal transduction systems enable bacteria to sense, respond, and adapt to changes in their environment or in their intracellular state. Each two-component system consists of a sensor protein-histidine kinase (HK) and a response regulator (RR). In the prototypical two-component pathway, the sensor HK phosphorylates its own conserved His residue in response to a signal(s) in the environment. Subsequently, the phosphoryl group of HK is transferred onto a specific Asp residue on the RR. The activated RR can then effect changes in cellular physiology, often by regulating gene expression. Two-component pathways thus often enable cells to sense and respond to stimuli by inducing changes in transcription.

[Interactions and regulation (reference wiring, genes placed by orthology)]
  mtrA induces expression of dnaA.

[Genes]
  narH (ACE1N8_02170): nitrate reductase / nitrite oxidoreductase, beta subunit [K00371; EC 1.7.5.1, 1.7.99.-]
  narH (ACE1N8_02235): nitrate reductase / nitrite oxidoreductase, beta subunit [K00371; EC 1.7.5.1, 1.7.99.-]
  narI (ACE1N8_02160): nitrate reductase gamma subunit [K00374; EC 1.7.5.1, 1.7.99.-]
  narI (ACE1N8_02245): nitrate reductase gamma subunit [K00374; EC 1.7.5.1, 1.7.99.-]
  cydB (ACE1N8_17240): cytochrome bd ubiquinol oxidase subunit II [K00426; EC 7.1.1.7]
  ACE1N8_20125: acetyl-CoA C-acetyltransferase [K00626; EC 2.3.1.9]
  ACE1N8_07965: pectinesterase family protein [K01051; EC 3.1.1.11]
  ACE1N8_05750: glycoside hydrolase family 6 protein [K01179; EC 3.2.1.4]
  ACE1N8_13205: glycoside hydrolase family 6 protein [K01179; EC 3.2.1.4]
  kdpA (ACE1N8_27075): potassium-transporting ATPase potassium-binding subunit [K01546]
  ACE1N8_18670: substrate-binding domain-containing protein [K02040]
  dnaA (ACE1N8_17520): chromosomal replication initiator protein [K02313]
  uraH (ACE1N8_29350): 5-hydroxyisourate hydrolase [K07127; EC 3.5.2.17]
  mtrA (ACE1N8_14155): two-component system, OmpR family, response regulator MtrA [K07670]
  ACE1N8_32060: ABC transporter ATP-binding protein [K09814; EC 7.6.2.-]
  ACE1N8_19015: Crp/Fnr family transcriptional regulator [K10914]
  ACE1N8_24535: protein-tyrosine-phosphatase [K25307; EC 3.1.3.48]
